RNA biosynthesis > RNA polymerase III-dependent transcription > TFIIIf transcription factor heterodimer > large subunit
Daucus carota, MapMan bin assignment (PLAZA 5.0)

Identifier: 15.4.6.2
Parent bin: RNA biosynthesis > RNA polymerase III-dependent transcription > TFIIIf transcription factor heterodimer

Genes assigned to this bin (2):
- DCAR_018090
- DCAR_028287
